D-tagatose 6-phosphate degradation in Pectinatus cerevisiiphilus

Class: Carbohydrate metabolism. Proteins placed by automatic annotation (unreviewed entries).

Sub-pathway: D-glyceraldehyde 3-phosphate and glycerone phosphate from D-tagatose 6-phosphate
Step 1 of 2: tagatose-6-phosphate kinase (EC 2.7.1.144). Genes: EDC37_11814 (A0A4R3K3A9), EDC37_101121 (A0A4R3KFH8), EDC37_101130 (A0A4R3KG26)
  D-tagatofuranose 6-phosphate + ATP = D-tagatofuranose 1,6-bisphosphate + ADP + H(+) [RHEA:12420]

Not placed at a step:
Other members. Genes: EDC37_101129 (A0A4R3KFA9), EDC37_101120 (A0A4R3KG15)
